Organism: Carica papaya
Source: MapMan bin assignment (PLAZA 5.0)

Genes assigned to this bin (1):
- Cpa.g.sc33.99

MapMan bin: Nucleotide metabolism > pyrimidines > catabolism > alanine aminotransferase (PYD4)
Identifier: 6.2.4.6
Parent bin: Nucleotide metabolism > pyrimidines > catabolism
